Choline biosynthesis III

Organism: Avena sativa
Source: Plant Reactome R-ASA-1119276; GO: choline biosynthetic process (GO:0042425)

Inferred computationally, by protein orthology, from the curated rice pathway; names of forms and residue numbers follow that pathway's proteins.

Part of: Fatty acid and lipid metabolism

Steps in order:

Step 1. phosphoryl-choline+CTP->CDP-choline+diphosphate
Equation: ChoP + CTP => CDP-Cho + PPi
Compartment: cytosol
Catalyst: Homologues of choline-phosphate cytidylyltransferase, choline-phosphate cytidylyltransferase activity (EC 2.7.7.15)
Where:
  ChoP = phosphocholine
  CDP-Cho = CDP-choline
  Homologues of choline-phosphate cytidylyltransferase = any of AVESA.00001b.r3.6Ag0000110, AVESA.00001b.r3.6Cg0001857, AVESA.00001b.r3.2Dg0001020
Follows, from another pathway: Choline biosynthesis I
Followed by: step 2

Step 2. CDP-choline+1,2-diacylglycerol->phosphatidylcholine+CMP
Equation: DAG + CDP-Cho => PC + CMP
Compartment: cytosol
Catalyst: Homologues of Diacylglycerol cholinephosphotransferase, diacylglycerol cholinephosphotransferase activity (EC 2.7.8.2)
Where:
  DAG = 1,2-diacyl-sn-glycerol
  PC = 1,2-diacyl-sn-glycero-3-phosphocholine
  CMP = cytidine 5'-monophosphate(2-)
  Homologues of Diacylglycerol cholinephosphotransferase = any of AVESA.00001b.r3.6Cg0001399, AVESA.00001b.r3.2Dg0000602, AVESA.00001b.r3.1Ag0002548
Followed by: step 3

Step 3. phosphatidylcholine+H2O->choline+1,2-diacylglycerol-3-phosphate
Equation: PC [cytosol] + H2O => PA [cytosol] + Cho [cytosol]
Catalyst: phospholipase D [cytosol], D-type glycerophospholipase activity (EC 3.1.4.4)
Where:
  PA = phosphatidate(2-)
  Cho = choline
  phospholipase D = any of Homologues of phospholipase D
  Homologues of phospholipase D = any of AVESA.00001b.r3.5Dg0002619, AVESA.00001b.r3.5Cg0002697, AVESA.00001b.r3.5Ag0003116

Genes (12): AVESA.00001b.r3.1Ag0002548, AVESA.00001b.r3.2Ag0002499, AVESA.00001b.r3.2Dg0000602, AVESA.00001b.r3.2Dg0001020, AVESA.00001b.r3.4Cg0001502, AVESA.00001b.r3.5Ag0003116, AVESA.00001b.r3.5Cg0002697, AVESA.00001b.r3.5Dg0002619, AVESA.00001b.r3.6Ag0000110, AVESA.00001b.r3.6Cg0001399, AVESA.00001b.r3.6Cg0001857, AVESA.00001b.r3.7Dg0002113